A KEGG organism pathway
Organism: Fusobacterium polymorphum (Prokaryotes > Bacteria > Fusobacteriota > Fusobacterium)
Genes are placed on KEGG's reference pathway by orthology. The organism may not use every step.

## Reaction sequence 1
Step 1: Acetyl-CoA <=> Acetyl phosphate. Acetyl-CoA + Orthophosphate <=> CoA + Acetyl phosphate (R00230, EC 2.3.1.8). Catalysed by phosphate acetyltransferase: pta (ERS445057_01022); putative phosphotransacetylase: pduL (ERS445057_00529).
Step 2: Acetyl phosphate <=> Acetate. ATP + Acetate <=> ADP + Acetyl phosphate (R00315, EC 2.7.2.1). Catalysed by acetate kinase: ackA (ERS445057_01023).

## Further reactions
- Pyruvate <=> Acetyl-CoA. 2 Reduced ferredoxin + Acetyl-CoA + CO2 + 2 H+ <=> 2 Oxidized ferredoxin + Pyruvate + CoA (R01196, EC 1.2.7.1). Catalysed by pyruvate-ferredoxin/flavodoxin oxidoreductase: porA_1 (ERS445057_01024), porA_2 (ERS445057_02027).
- Pyruvate <=> Acetyl-CoA. Pyruvate + CoA + Oxidized flavodoxin <=> Acetyl-CoA + CO2 + Reduced flavodoxin (R10866, EC 1.2.8.1). Catalysed by pyruvate-ferredoxin/flavodoxin oxidoreductase: porA_1, porA_2.
- Pyruvate <=> Phosphoenolpyruvate. ATP + Pyruvate + Orthophosphate <=> AMP + Phosphoenolpyruvate + Diphosphate (R00206, EC 2.7.9.1). Catalysed by pyruvate, orthophosphate dikinase: ppdK (ERS445057_01423).
- Phosphoenolpyruvate => Pyruvate. ATP + Pyruvate <=> ADP + Phosphoenolpyruvate (R00200, EC 2.7.1.40). Catalysed by pyruvate kinase: pykF (ERS445057_00288).
- Acetyl-CoA + Formate <=> Pyruvate. Acetyl-CoA + Formate <=> CoA + Pyruvate (R00212, EC 2.3.1.54). Catalysed by formate C-acetyltransferase: pflB (ERS445057_00701).
- Acetyl-CoA => Acetoacetyl-CoA. 2 Acetyl-CoA <=> CoA + Acetoacetyl-CoA (R00238, EC 2.3.1.9). Catalysed by acetyl-CoA C-acetyltransferase: thlA (ERS445057_01801).
- Acetyl-CoA => Malonyl-CoA. ATP + Acetyl-CoA + HCO3- <=> ADP + Orthophosphate + Malonyl-CoA (R00742, EC 6.4.1.2). Catalysed by acetyl-CoA carboxylase carboxyl transferase subunit alpha: accA (ERS445057_01934); acetyl-CoA carboxylase carboxyl transferase subunit beta: accD (ERS445057_01935).
- Acetyl-CoA => alpha-Isopropylmalate. alpha-Isopropylmalate + CoA <=> Acetyl-CoA + 3-Methyl-2-oxobutanoic acid + H2O (R01213, EC 2.3.3.13). Catalysed by 2-isopropylmalate synthase: leuA (ERS445057_02333).
- (R)-Lactate <=> Pyruvate. (R)-Lactate + NAD+ <=> Pyruvate + NADH + H+ (R00704, EC 1.1.1.28). Catalysed by D-lactate dehydrogenase: ldhA (ERS445057_01789).
- (R)-Lactate => Pyruvate. (R)-Lactate + 2 NAD+ + 2 Reduced ferredoxin <=> Pyruvate + 2 NADH + 2 Oxidized ferredoxin (R13049, EC 1.1.1.436). Catalysed by lactate dehydrogenase (NAD+,ferredoxin) subunit LctD: ERS445057_02142.
- Oxaloacetate <=> Phosphoenolpyruvate. ATP + Oxaloacetate <=> ADP + Phosphoenolpyruvate + CO2 (R00341, EC 4.1.1.49). Catalysed by phosphoenolpyruvate carboxykinase (ATP): pckA (ERS445057_01076).
- Phosphoenolpyruvate => Pyruvate. Nucleoside triphosphate + Pyruvate <=> NDP + Phosphoenolpyruvate (R02320, EC 2.7.1.40). Catalysed by pyruvate kinase: pykF.
- Oxaloacetate => Pyruvate. Oxaloacetate + 2 Sodium cation <=> Pyruvate + CO2 + 2 Sodium cation (R12212, EC 7.2.4.2). Catalysed by oxaloacetate decarboxylase (Na+ extruding) subunit alpha: ERS445057_01979; carboxybiotin decarboxylase: gcdB (ERS445057_00629).
- (S)-Malate => (S)-Lactate. (S)-Malate <=> (S)-Lactate + CO2 (R11074, EC 4.1.1.101). Catalysed by malolactic enzyme: maeA (ERS445057_00969).
- (S)-Lactate <=> Pyruvate. (S)-Lactate + NAD+ <=> Pyruvate + NADH + H+ (R00703, EC 1.1.1.27). Catalysed by L-lactate dehydrogenase: ldhB (ERS445057_01025).
- (S)-Lactate => Pyruvate. (S)-Lactate + 2 NAD+ + 2 Reduced ferredoxin <=> Pyruvate + 2 NADH + 2 Oxidized ferredoxin (R13050, EC 1.1.1.436). Catalysed by lactate dehydrogenase (NAD+,ferredoxin) subunit LctD: ERS445057_02142.
- Acetaldehyde <=> Acetyl-CoA. Acetaldehyde + CoA + NAD+ <=> Acetyl-CoA + NADH + H+ (R00228, EC 1.2.1.10). Catalysed by acetaldehyde dehydrogenase (acetylating): adhE_3 (ERS445057_02263).
- Acetaldehyde <=> Acetate. Acetaldehyde + NAD+ + H2O <=> Acetate + NADH + H+ (R00710, EC 1.2.1.3). Catalysed by aldehyde dehydrogenase (NAD+): aldA (ERS445057_01841).
- (R)-S-Lactoylglutathione => (R)-Lactate. (R)-S-Lactoylglutathione + H2O <=> Glutathione + (R)-Lactate (R01736, EC 3.1.2.6). Catalysed by hydroxyacylglutathione hydrolase: ERS445057_01033, ERS445057_01218.
- (R)-S-Lactoylglutathione <=> Methylglyoxal. (R)-S-Lactoylglutathione <=> Glutathione + Methylglyoxal (R02530, EC 4.4.1.5). Catalysed by lactoylglutathione lyase: gloA (ERS445057_00817), ERS445057_01152.

The pathway described above: Pyruvate metabolism - Fusobacterium polymorphum
KEGG pathway fpol00620
Class: Metabolism > Carbohydrate metabolism

## Modules complete in this genome
- Phosphate acetyltransferase-acetate kinase pathway, acetyl-CoA => acetate (M00579)
- Pyruvate oxidation, pyruvate => acetyl-CoA (M00307)
